MapMan bin: Solute transport > carrier-mediated transport > BART superfamily > BASS family > BASS small solute transporter
Species: Ostreococcus lucimarinus
Database: MapMan bin assignment (Mercator4 X4, Ensembl Plants 39)
Identifier: 24.2.5.1.2
Parent bin: Solute transport > carrier-mediated transport > BART superfamily > BASS family

Genes assigned to this bin (1):
- OSTLU_3803 (BASS family transporter: sodium ion/bile acid)
